A KEGG organism pathway
Organism: Equus asinus (ass) (Eukaryotes > Animals > Mammals > Perissodactyla)
Projected from a reference pathway through KEGG orthologs, so not all of it need apply to this organism.

## Reaction sequence 1
1. Pantothenate => D-4'-Phosphopantothenate. ATP + Pantothenate <=> ADP + D-4'-Phosphopantothenate (R03018, EC 2.7.1.33). Catalysed by type II pantothenate kinase: PANK1 (106830026), PANK3 (106837375), PANK2 (106847675).
2. D-4'-Phosphopantothenate => (R)-4'-Phosphopantothenoyl-L-cysteine. ATP + D-4'-Phosphopantothenate + L-Cysteine <=> AMP + Diphosphate + (R)-4'-Phosphopantothenoyl-L-cysteine (R04230, EC 6.3.2.51). Catalysed by phosphopantothenate---cysteine ligase (ATP): PPCS (106847804).
3. (R)-4'-Phosphopantothenoyl-L-cysteine => Pantetheine 4'-phosphate. (R)-4'-Phosphopantothenoyl-L-cysteine <=> Pantetheine 4'-phosphate + CO2 (R03269, EC 4.1.1.36). Catalysed by phosphopantothenoylcysteine decarboxylase: PPCDC (106831278).
4. Pantetheine 4'-phosphate <=> Dephospho-CoA. ATP + Pantetheine 4'-phosphate <=> Diphosphate + Dephospho-CoA (R03035, EC 2.7.7.3). Catalysed by phosphopantetheine adenylyltransferase / dephospho-CoA kinase: COASY (106826276).
5. Dephospho-CoA => CoA. ATP + Dephospho-CoA <=> ADP + CoA (R00130, EC 2.7.1.24). Catalysed by phosphopantetheine adenylyltransferase / dephospho-CoA kinase: COASY.

## Reaction sequence 2
1. Uracil <=> 5,6-Dihydrouracil. 5,6-Dihydrouracil + NADP+ <=> Uracil + NADPH + H+ (R00978, EC 1.3.1.2). Catalysed by dihydropyrimidine dehydrogenase (NADP+): DPYD (106828119).
2. 5,6-Dihydrouracil => 3-Ureidopropionate. 5,6-Dihydrouracil + H2O <=> 3-Ureidopropionate (R02269, EC 3.5.2.2). Catalysed by dihydropyrimidinase: DPYS (106848618).
3. 3-Ureidopropionate => beta-Alanine. 3-Ureidopropionate + H2O <=> beta-Alanine + CO2 + Ammonia (R00905, EC 3.5.1.6). Catalysed by beta-ureidopropionase: UPB1 (106847128).
4. New starting compound: Thymine => (R)-5,6-Dihydrothymine. (R)-5,6-Dihydrothymine + NADP+ <=> Thymine + NADPH + H+ (R01415, EC 1.3.1.2). Catalysed by dihydropyrimidine dehydrogenase (NADP+): DPYD.
5. (R)-5,6-Dihydrothymine => (R)-3-Ureidoisobutyrate. (R)-5,6-Dihydrothymine + H2O <=> (R)-3-Ureidoisobutyrate (R03055, EC 3.5.2.2). Catalysed by dihydropyrimidinase: DPYS.
6. (R)-3-Ureidoisobutyrate => (R)-3-Amino-2-methylpropanoate. (R)-3-Ureidoisobutyrate + H2O <=> (R)-3-Amino-2-methylpropanoate + CO2 + Ammonia (R04666, EC 3.5.1.6). Catalysed by beta-ureidopropionase: UPB1.

## Further reactions
* L-Valine <=> 3-Methyl-2-oxobutanoic acid. L-Valine + 2-Oxoglutarate <=> 3-Methyl-2-oxobutanoic acid + L-Glutamate (R01214, EC 2.6.1.42). Catalysed by branched-chain amino acid aminotransferase: BCAT1 (106825564), BCAT2 (106838260).
* L-Aspartate => beta-Alanine. L-Aspartate <=> beta-Alanine + CO2 (R00489, EC 4.1.1.11). Catalysed by sulfinoalanine decarboxylase / aspartate 1-decarboxylase: GADL1 (106830995), CSAD (106835278).
* 3-Aminopropanal => beta-Alanine. 3-Aminopropanal + NAD+ + H2O <=> beta-Alanine + NADH + H+ (R00904, EC 1.2.1.3). Catalysed by aldehyde dehydrogenase (NAD+): ALDH16A1 (106838292), ALDH3A2 (106838849), ALDH2 (106842261), ALDH1B1 (106843896).
* Pantetheine 4'-phosphate <=> Dephospho-CoA. Dephospho-CoA + H2O <=> Pantetheine 4'-phosphate + AMP (R03036, EC 3.6.1.9). Catalysed by ectonucleotide pyrophosphatase/phosphodiesterase family member 1/3: ENPP1 (106823308), ENPP3 (106835388), LOC106835758 (106835758).
* CoA + Apo-[acyl-carrier protein] => Acyl-carrier protein + Adenosine 3',5'-bisphosphate. CoA + Apo-[acyl-carrier protein] <=> Adenosine 3',5'-bisphosphate + Acyl-carrier protein (R01625, EC 2.7.8.-). Catalysed by 4'-phosphopantetheinyl transferase: AASDHPPT (106837661).
* Pantetheine => Pantetheine 4'-phosphate. ATP + Pantetheine <=> ADP + Pantetheine 4'-phosphate (R02971, EC 2.7.1.33). Catalysed by type II pantothenate kinase: PANK1, PANK3, PANK2.
* Pantetheine => Pantothenate. Pantetheine + H2O <=> Pantothenate + Cysteamine (R02973, EC 3.5.1.92). Catalysed by pantetheine hydrolase: 106840575, 106840577, 106840579.
* N-((R)-Pantothenoyl)-L-cysteine => (R)-4'-Phosphopantothenoyl-L-cysteine. ATP + N-((R)-Pantothenoyl)-L-cysteine <=> ADP + (R)-4'-Phosphopantothenoyl-L-cysteine (R04391, EC 2.7.1.33). Catalysed by type II pantothenate kinase: PANK1, PANK3, PANK2.

## Compounds on the reference map, across all species
CoA; Pyruvate; L-Aspartate; Adenosine 3',5'-bisphosphate; L-Cysteine; beta-Alanine; Uracil; 3-Methyl-2-oxobutanoic acid; L-Valine; Acyl-carrier protein; 5,6-Dihydrouracil; (R)-Pantoate; Spermine; Pantetheine; Pantothenate; Dephospho-CoA; 2-Dehydropantoate; (R)-4-Dehydropantoate; (R)-3,3-Dimethylmalate; Pantetheine 4'-phosphate; 3-Ureidopropionate; D-4'-Phosphopantothenate; Apo-[acyl-carrier protein]; N-((R)-Pantothenoyl)-L-cysteine; (R)-2,3-Dihydroxy-3-methylbutanoate; (R)-4'-Phosphopantothenoyl-L-cysteine; 3-Aminopropanal; Pantothenol; (S)-2-Acetolactate; (R)-4-Phosphopantoate

This pathway is Pantothenate and CoA biosynthesis - Equus asinus (ass).
KEGG pathway eai00770
Class: Metabolism > Metabolism of cofactors and vitamins

## Modules complete in this genome
* Pyrimidine degradation, uracil => beta-alanine, thymine => 3-aminoisobutanoate (M00046)
* Coenzyme A biosynthesis, pantothenate => CoA (M00120)

## Related pathways
* Glycolysis / Gluconeogenesis; Pyrimidine metabolism; Alanine, aspartate and glutamate metabolism; Cysteine and methionine metabolism; Arginine and proline metabolism; beta-Alanine metabolism; Propanoate metabolism
